Organism: Micromonospora echinofusca. Proteins placed by automatic annotation (unreviewed entries).

Other members. Genes: GA0070610_2153 (A0A1C5G8M5), GA0070610_3305 (A0A1C5GAT8), GA0070610_3299 (A0A1C5GBF8)

Pathway: mycobactin biosynthesis (siderophore biosynthesis) in Micromonospora echinofusca.
